# Protein modification (part 2 of 2)

Organism: Oryza sativa ssp. indica
Source: MapMan bin assignment (PLAZA 5.0)

Protein modification > phosphorylation, continued:
OsR498G1018800400.01, OsR498G1019209600.01, OsR498G0307070000.01, OsR498G0203482500.01, OsR498G0409129100.01, OsR498G1221252200.01, OsR498G1119371300.01, OsR498G0204441700.01, OsR498G1120344600.01, OsR498G1120487000.01, OsR498G1018156100.01, OsR498G0408665200.01, OsR498G0408787800.01, OsR498G0815098800.01, OsR498G0613255000.01, OsR498G0917973100.01, OsR498G1019206100.01, OsR498G0714550000.01, OsR498G0203876500.01, OsR498G0203233800.01, OsR498G0510192800.01, OsR498G0511283000.01, OsR498G0816176500.01, OsR498G1120749400.01, OsR498G0714516800.01,
OsR498G0917924000.01, OsR498G0408340800.01, OsR498G0408344400.01, OsR498G1120747200.01, OsR498G0204315700.01, OsR498G0714502300.01, OsR498G0305193500.01, OsR498G0511194100.01, OsR498G0713821600.01, OsR498G0100378000.01, OsR498G0408083400.01, OsR498G0305126900.01, OsR498G0611741800.01, OsR498G0102036200.01, OsR498G0102325500.01, OsR498G0917464200.01, OsR498G0612016600.01, OsR498G1019112100.01, OsR498G0203227300.01, OsR498G0917547800.01, OsR498G0409252600.01, OsR498G1019140600.01, OsR498G0408586700.01, OsR498G0612979800.01, OsR498G1221987400.01,
OsR498G0101594500.01, OsR498G0714828800.01, OsR498G0510172500.01, OsR498G0816627000.01, OsR498G0917329300.01, OsR498G0509825300.01, OsR498G0613334400.01, OsR498G0305887500.01, OsR498G0203145700.01, OsR498G0509982500.01, OsR498G1220804500.01, OsR498G0511074600.01, OsR498G0917233300.01, OsR498G0509961600.01, OsR498G0203782000.01, OsR498G0101960100.01, OsR498G0612836400.01, OsR498G0409078000.01, OsR498G0510414500.01, OsR498G1019085800.01, OsR498G0917718500.01, OsR498G0204533500.01, OsR498G0307052200.01, OsR498G0408019300.01, OsR498G0203209400.01,
OsR498G0102036600.01, OsR498G0917159900.01, OsR498G1120345600.01, OsR498G0305890800.01, OsR498G0816238400.01, OsR498G0816552000.01, OsR498G0307302800.01, OsR498G0102178300.01, OsR498G0408325600.01, OsR498G0511182900.01, OsR498G0307101900.01, OsR498G0202986300.01, OsR498G0203419100.01, OsR498G0613026300.01, OsR498G0102416100.01, OsR498G0306885000.01, OsR498G0307046900.01, OsR498G1018872900.01, OsR498G0715012100.01, OsR498G0509579900.01, OsR498G0408690200.01, OsR498G0203225400.01, OsR498G1221088800.01, OsR498G0408350000.01, OsR498G0101727800.01,
OsR498G0102292600.01, OsR498G0714591800.01, OsR498G0409261700.01, OsR498G0203265100.01, OsR498G0713726900.01, OsR498G0509813400.01, OsR498G0714496300.01, OsR498G0101709700.01, OsR498G0306923500.01, OsR498G0408014500.01, OsR498G0917701900.01, OsR498G0713999000.01, OsR498G0713458800.01, OsR498G0307365500.01, OsR498G0611677000.01, OsR498G0511007800.01, OsR498G0408802200.01, OsR498G0816337100.01, OsR498G1220808500.01, OsR498G0102789600.01, OsR498G1018900500.01, OsR498G1120488700.01, OsR498G1221413100.01, OsR498G1120029400.01, OsR498G0715004500.01,
OsR498G0202882700.01, OsR498G1019196900.01, OsR498G0713940400.01, OsR498G0816229000.01, OsR498G0102231000.01, OsR498G0816399200.01, OsR498G0611742000.01, OsR498G0305593900.01, OsR498G0409514300.01, OsR498G0306131300.01, OsR498G1119688900.01, OsR498G0815387500.01, OsR498G0612552700.01, OsR498G0408615000.01, OsR498G0102633200.01, OsR498G0306829300.01, OsR498G0101745400.01, OsR498G1119656400.01, OsR498G0409215700.01, OsR498G0409334400.01, OsR498G0510194700.01, OsR498G0306105100.01, OsR498G0815617800.01, OsR498G0714541400.01, OsR498G0202833400.01,
OsR498G0714925200.01, OsR498G0307099900.01, OsR498G1119298800.01, OsR498G1120348700.01, OsR498G1018382300.01, OsR498G0307176900.01, OsR498G0305179900.01, OsR498G0305838900.01, OsR498G0204225300.01, OsR498G0202823100.01, OsR498G1119716500.01, OsR498G0409512300.01, OsR498G1120347400.01, OsR498G0714503300.01, OsR498G1119315600.01, OsR498G0509679200.01, OsR498G0511111400.01, OsR498G0714495500.01, OsR498G1120383600.01, OsR498G0305110000.01, OsR498G0101565900.01, OsR498G0101562800.01, OsR498G0917690700.01, OsR498G1018898700.01, OsR498G0205006800.01,
OsR498G0305501000.01, OsR498G1222131900.01, OsR498G0307269400.01, OsR498G0916904200.01, OsR498G0408888200.01, OsR498G0613299500.01, OsR498G0916850600.01, OsR498G0408795300.01, OsR498G0100897100.01, OsR498G0205024600.01, OsR498G0511394600.01, OsR498G0102489700.01, OsR498G0714504000.01, OsR498G1018156300.01, OsR498G0510843600.01, OsR498G0101251800.01, OsR498G0102740800.01, OsR498G0510697600.01, OsR498G0408018900.01, OsR498G0100488900.01, OsR498G1018157400.01, OsR498G0613075200.01, OsR498G0307192700.01, OsR498G0511087600.01, OsR498G0815030200.01,
OsR498G0305155100.01, OsR498G0816185600.01, OsR498G0101031000.01, OsR498G0510929300.01, OsR498G1119496900.01, OsR498G1119318200.01, OsR498G0917296000.01, OsR498G0305221600.01, OsR498G1120759300.01, OsR498G1019131700.01, OsR498G0714517600.01, OsR498G0714922100.01, OsR498G1221872900.01, OsR498G0612401000.01, OsR498G0203479900.01, OsR498G0101254500.01, OsR498G0203300400.01, OsR498G1222080600.01, OsR498G1221884500.01, OsR498G0102002200.01, OsR498G0102242100.01, OsR498G0101730000.01, OsR498G0203219100.01, OsR498G0714518200.01, OsR498G0407421200.01,
OsR498G0713419000.01, OsR498G0102576500.01, OsR498G0409339000.01, OsR498G0101829500.01, OsR498G1222177600.01, OsR498G0306549800.01, OsR498G1120353500.01, OsR498G0510480600.01, OsR498G1220880500.01, OsR498G1220789200.01, OsR498G0101902000.01, OsR498G1119489300.01, OsR498G0102109300.01, OsR498G1221593100.01, OsR498G0510482900.01, OsR498G0305432000.01, OsR498G0203015000.01, OsR498G0101862300.01, OsR498G0204133200.01, OsR498G0409282200.01, OsR498G0917793800.01, OsR498G0101599100.01, OsR498G0100779100.01, OsR498G0713461200.01, OsR498G0203569900.01,
OsR498G0408562900.01, OsR498G0714501900.01, OsR498G0917951500.01, OsR498G0714229400.01, OsR498G0815299300.01, OsR498G0612730500.01, OsR498G0613118900.01, OsR498G1120747000.01, OsR498G0510577100.01, OsR498G0305670300.01, OsR498G0102593400.01, OsR498G0102498100.01, OsR498G0612227400.01, OsR498G1018033700.01, OsR498G0203068900.01, OsR498G0713511000.01, OsR498G0305888100.01, OsR498G0100125200.01, OsR498G0204919500.01, OsR498G0409166900.01, OsR498G1119742100.01, OsR498G0409282400.01, OsR498G0202972400.01, OsR498G1019125100.01, OsR498G0204447000.01,
OsR498G0203300000.01, OsR498G0612893400.01, OsR498G0714963900.01, OsR498G0409337500.01, OsR498G0101586100.01, OsR498G0307082800.01, OsR498G0409332800.01, OsR498G0816459900.01, OsR498G0408401400.01, OsR498G0204092600.01, OsR498G0204378000.01, OsR498G0204978400.01, OsR498G1119612600.01, OsR498G1119489500.01, OsR498G0713463800.01, OsR498G0408338800.01, OsR498G0102073700.01, OsR498G0511446600.01, OsR498G0101409500.01, OsR498G0409335600.01, OsR498G0305491900.01, OsR498G0815386500.01, OsR498G0102473900.01, OsR498G0407996200.01, OsR498G0203416700.01,
OsR498G0305172900.01, OsR498G0509723500.01, OsR498G0101624900.01, OsR498G1221945900.01, OsR498G0611646000.01, OsR498G0100026400.01, OsR498G0307088600.01, OsR498G0713460400.01, OsR498G1120756400.01, OsR498G0611833100.01, OsR498G0714714100.01, OsR498G1119301500.01, OsR498G1119519800.01, OsR498G1120059500.01, OsR498G1119462200.01, OsR498G0408725800.01, OsR498G0408622600.01, OsR498G0612756500.01, OsR498G0101831600.01, OsR498G0307348200.01, OsR498G1221033800.01, OsR498G0204846400.01, OsR498G0305588300.01, OsR498G0204501800.01, OsR498G0305432300.01,
OsR498G0205053100.01, OsR498G0511175300.01, OsR498G0713506600.01, OsR498G0815837200.01, OsR498G0306008700.01, OsR498G1120740500.01, OsR498G0511410500.01, OsR498G0409426000.01, OsR498G0101507200.01, OsR498G0305757700.01, OsR498G0511118500.01, OsR498G0510036200.01, OsR498G0306114400.01, OsR498G0202873300.01, OsR498G0613057100.01, OsR498G0204300700.01, OsR498G0204869500.01, OsR498G0204275600.01, OsR498G0307356300.01, OsR498G0100956900.01, OsR498G0509721500.01, OsR498G0100470100.01, OsR498G0612333700.01, OsR498G0305489900.01, OsR498G0101225400.01,
OsR498G0204985500.01, OsR498G0409409600.01, OsR498G0917952300.01, OsR498G0408334000.01, OsR498G0204350900.01, OsR498G0203116200.01, OsR498G0100015400.01, OsR498G0307094500.01, OsR498G1119687300.01, OsR498G1018257800.01, OsR498G1120384800.01, OsR498G0611724300.01, OsR498G0613281300.01, OsR498G0511051300.01, OsR498G0815535700.01, OsR498G0612852500.01, OsR498G0305488100.01, OsR498G0307348800.01, OsR498G0409538500.01, OsR498G0409428400.01, OsR498G0714621000.01, OsR498G0305669400.01, OsR498G0714497100.01, OsR498G0205028700.01, OsR498G0816198400.01,
OsR498G0101865600.01, OsR498G0511334000.01, OsR498G1119760200.01, OsR498G0510478100.01, OsR498G0204978800.01, OsR498G0408343800.01, OsR498G0713463000.01, OsR498G1018306900.01, OsR498G0305645600.01, OsR498G0203282600.01, OsR498G0510773500.01, OsR498G1220824700.01, OsR498G0611512100.01, OsR498G0101095500.01, OsR498G0713568900.01, OsR498G0202989400.01, OsR498G0409018300.01, OsR498G1018643000.01, OsR498G0815386700.01, OsR498G0202835600.01, OsR498G0102780200.01, OsR498G0204345600.01, OsR498G0713492400.01, OsR498G1222079800.01, OsR498G0204977600.01,
OsR498G0713600100.01, OsR498G0306963400.01, OsR498G0306167000.01, OsR498G0917848400.01, OsR498G0511047500.01, OsR498G0511008400.01, OsR498G0916776000.01, OsR498G0611688600.01, OsR498G0102488800.01, OsR498G0202819600.01, OsR498G1019259600.01, OsR498G0510698900.01, OsR498G0204976400.01, OsR498G0100126800.01, OsR498G0408479400.01, OsR498G1222080200.01, OsR498G0509606000.01, OsR498G0511007500.01, OsR498G0102273800.01, OsR498G0408995400.01, OsR498G0204138000.01, OsR498G0816405900.01, OsR498G0305739300.01, OsR498G0714520000.01, OsR498G0612856100.01,
OsR498G0714768800.01, OsR498G0713584300.01, OsR498G0305151700.01, OsR498G0203101600.01, OsR498G0511432300.01, OsR498G0613117600.01, OsR498G0713681500.01, OsR498G0510180500.01, OsR498G0306787500.01, OsR498G0100545400.01, OsR498G0407639800.01, OsR498G0713464000.01, OsR498G0511457400.01, OsR498G0102097100.01, OsR498G0204217300.01, OsR498G1220847300.01, OsR498G0613327700.01, OsR498G0816372100.01, OsR498G0203139900.01, OsR498G0815387100.01, OsR498G0714394700.01, OsR498G0714517300.01, OsR498G1221171100.01, OsR498G1220822800.01, OsR498G0307097600.01,
OsR498G0612664400.01, OsR498G0510792100.01, OsR498G0307301100.01, OsR498G0409294000.01, OsR498G0203090900.01, OsR498G0714517200.01, OsR498G1222118200.01, OsR498G0305298200.01, OsR498G0917465900.01, OsR498G0613249300.01, OsR498G1018534900.01, OsR498G0102108900.01, OsR498G0100778100.01, OsR498G0917364300.01, OsR498G0509983000.01, OsR498G0611757800.01, OsR498G0102345600.01, OsR498G0202924100.01, OsR498G0713984000.01, OsR498G0305728500.01, OsR498G0408020200.01, OsR498G0409289200.01, OsR498G0815094200.01, OsR498G0612202300.01, OsR498G0917964200.01,
OsR498G0511316100.01, OsR498G0102210700.01, OsR498G0408348000.01, OsR498G0815225900.01, OsR498G0408025300.01, OsR498G0612170400.01, OsR498G0408798300.01, OsR498G0510107900.01, OsR498G0204344200.01, OsR498G1120745900.01, OsR498G0407999200.01, OsR498G1018109000.01, OsR498G1222162300.01, OsR498G0509586800.01, OsR498G0100467900.01, OsR498G0916826000.01, OsR498G0306245800.01, OsR498G0102446100.01, OsR498G1221050600.01, OsR498G0101799400.01, OsR498G0204870400.01, OsR498G0714359600.01, OsR498G0204906600.01, OsR498G0100957400.01, OsR498G1019060000.01,
OsR498G0815955000.01, OsR498G0612858300.01, OsR498G0917854200.01, OsR498G0408956500.01, OsR498G0407946700.01, OsR498G0917919800.01, OsR498G0611756100.01, OsR498G0204253300.01, OsR498G0204682900.01, OsR498G1119930100.01, OsR498G0101474500.01, OsR498G1019210100.01, OsR498G0409406500.01, OsR498G0612812000.01, OsR498G0102270900.01, OsR498G0612814100.01, OsR498G0409336200.01, OsR498G0102657500.01, OsR498G0917406000.01, OsR498G1018480300.01, OsR498G0203068200.01, OsR498G0611718800.01, OsR498G0102218900.01, OsR498G0713939900.01, OsR498G1119278800.01,
OsR498G0203737300.01, OsR498G0613032800.01, OsR498G0203220300.01, OsR498G1119698900.01, OsR498G0510160500.01, OsR498G0203240500.01, OsR498G0408956200.01, OsR498G0101587800.01, OsR498G0305069200.01, OsR498G0409008400.01, OsR498G0612881900.01, OsR498G1120741700.01, OsR498G0612845300.01, OsR498G0305771800.01, OsR498G0714350500.01, OsR498G0714763500.01, OsR498G0815139400.01, OsR498G0917921800.01, OsR498G0509853800.01, OsR498G0204166100.01, OsR498G0816405000.01, OsR498G0409332600.01, OsR498G0101973900.01, OsR498G0611691200.01, OsR498G0409334600.01,
OsR498G1019051100.01, OsR498G0816100400.01, OsR498G0612858800.01, OsR498G1018061000.01, OsR498G1221156900.01, OsR498G0714516300.01, OsR498G0205050200.01, OsR498G1119382300.01, OsR498G0714538800.01, OsR498G0305910600.01, OsR498G0204641800.01, OsR498G0203248800.01, OsR498G0613308600.01, OsR498G0305699500.01, OsR498G0713470200.01, OsR498G0509811000.01, OsR498G0714511800.01, OsR498G1120381200.01, OsR498G0509654700.01, OsR498G0815310900.01, OsR498G0204902300.01, OsR498G0204120100.01, OsR498G0713465300.01, OsR498G0306058200.01, OsR498G0714275700.01,
OsR498G0102619200.01, OsR498G0815100800.01, OsR498G0408902600.01, OsR498G0816453300.01, OsR498G0611608200.01, OsR498G0100962700.01, OsR498G1018257500.01, OsR498G0613036700.01, OsR498G1119797800.01, OsR498G1120341600.01, OsR498G1018125300.01, OsR498G1018109100.01, OsR498G0305497400.01, OsR498G0612853600.01, OsR498G0408448500.01, OsR498G1222161300.01, OsR498G0408949500.01, OsR498G0101271400.01, OsR498G0612840300.01, OsR498G1018032700.01, OsR498G0100236300.01, OsR498G0204979300.01, OsR498G0713723400.01, OsR498G0102422600.01, OsR498G0409282000.01,
OsR498G1221041100.01, OsR498G0815383300.01, OsR498G0101367300.01, OsR498G0916673100.01, OsR498G0101114500.01, OsR498G0815613500.01, OsR498G0713459800.01, OsR498G0204841500.01, OsR498G0100720500.01, OsR498G0611553400.01, OsR498G0305485800.01, OsR498G0101747700.01, OsR498G0307344800.01, OsR498G0307290000.01, OsR498G0101813900.01, OsR498G0305326300.01, OsR498G0102391800.01, OsR498G0511207000.01, OsR498G0204376600.01, OsR498G0916878900.01, OsR498G0305548400.01, OsR498G0100562800.01, OsR498G0916878800.01, OsR498G0203312300.01, OsR498G0409216600.01,
OsR498G1119496700.01, OsR498G0511422000.01, OsR498G0204210800.01, OsR498G0101802300.01, OsR498G1119591700.01, OsR498G0713462000.01, OsR498G0917924800.01, OsR498G1017994900.01, OsR498G0408871500.01, OsR498G1018204400.01, OsR498G0306628100.01, OsR498G0409256200.01, OsR498G0815911400.01, OsR498G0713566200.01, OsR498G0305233300.01, OsR498G0612078200.01, OsR498G0202989000.01, OsR498G0815385700.01, OsR498G0713427200.01, OsR498G0305096900.01

Protein modification > ADP-ribosylation (5):
OsR498G0100908700.01, OsR498G0100909100.01, OsR498G0203990200.01, OsR498G0307354600.01, OsR498G0714097100.01

Protein modification > tyrosine sulfation (1):
OsR498G0611658700.01

Protein modification > S-nitrosylation (2):
- OsR498G0713649800.01
- OsR498G0205002300.01

Protein modification > S-glutathionylation (16):
- OsR498G0408447700.01
- OsR498G1120670300.01
- OsR498G0100331100.01
- OsR498G1221773900.01
- OsR498G0713525100.01
- OsR498G0613103300.01
- OsR498G0816631300.01
- OsR498G1120669500.01
- OsR498G0101722000.01
- OsR498G0509943900.01
- OsR498G0204418500.01
- OsR498G0100966900.01
- OsR498G0102656100.01
- OsR498G1221774300.01
- OsR498G0203910300.01
- OsR498G0204327500.01

Protein modification > hydroxylation (11):
- OsR498G0305285500.01
- OsR498G0307229200.01
- OsR498G0205041700.01
- OsR498G0307229000.01
- OsR498G0408213500.01
- OsR498G1018711200.01
- OsR498G0713682800.01
- OsR498G0100248600.01
- OsR498G0305285100.01
- OsR498G0511080900.01
- OsR498G1018985700.01

Identifier: 18
Child terms with annotated genes: Protein modification > glycosylation (70); Protein modification > methylation (4); Protein modification > targeting peptide maturation (40); Protein modification > cysteine disulfide formation (16); Protein modification > protein folding (44); Protein modification > acetylation (9); Protein modification > lipidation (27); Protein modification > phosphorylation (1145); Protein modification > ADP-ribosylation (5); Protein modification > tyrosine sulfation (1); Protein modification > S-nitrosylation (2); Protein modification > S-glutathionylation (16); Protein modification > hydroxylation (11)
